Alpha-ribazole biosynthesis in Niastella populi

Class: Nucleoside biosynthesis. Proteins placed by automatic annotation (unreviewed entries).

Sub-pathway: alpha-ribazole from 5,6-dimethylbenzimidazole
Step 1 of 2: nicotinate-nucleotide--dimethylbenzimidazole phosphoribosyltransferase (EC 2.4.2.21). Genes: cobT (A4R26_07370, A0A1V9EK73)
  5,6-dimethylbenzimidazole + nicotinate beta-D-ribonucleotide = alpha-ribazole 5'-phosphate + nicotinate + H(+) [RHEA:11196]
